Parathyroid hormone synthesis, secretion and action - Loxodonta africana (African savanna elephant)
KEGG pathway lav04928
Organism: Loxodonta africana (African savanna elephant) (Eukaryotes > Animals > Mammals > Proboscidea)
The steps and any description are KEGG's general ones. This genome's genes are matched to them by orthology.
Class: Organismal Systems > Endocrine system

Parathyroid hormone (PTH) is a key regulator of calcium and phosphorus homeostasis. The principal regulators of PTH secretion are extracellular ionized calcium (Ca2+) and 1,25-dihydroxyvitamin D (1,25(OH)2D3). Under conditions of dietary Ca restriction, a decrement in serum Ca concentration induces release of PTH from the parathyroid gland. PTH acts on bone and kidney to stimulate bone turnover, increase the circulating levels of 1,25(OH)2D3 and calcium and inhibit the reabsorption of phosphate from the glomerular filtrate. This hormone exerts its actions via binding to the PTH/PTH-related peptide receptor (PTH1R). PTH1R primarily activates two sub-types of heterotrimeric Gproteins: Gs and Gq , which in turn regulate the activity of adenylyl cyclases and phospholipase C (PLC) that control the flow of cAMP/PKA and IP/PKC signaling cascades, respectively.

## Interactions and regulation (reference wiring, genes placed by orthology)
* Calcium cation activates CASR.
* CASR activates GNAI1/GNAI2/GNAI3 and GNAQ/GNA11.
* GNAI1/GNAI2/GNAI3 inhibits ADCY1 group (ADCY1, ADCY2, ADCY3, ADCY4, ADCY5, ADCY6, ADCY7, ADCY8, ADCY9).
* ADCY1 group activates 3',5'-Cyclic AMP.
* GNAQ/GNA11 activates PLCB4 group (PLCB4, PLCB1, PLCB2, PLCB3).
* PLCB4 group activates D-myo-Inositol 1,4,5-trisphosphate.
* D-myo-Inositol 1,4,5-trisphosphate activates ITPR1/ITPR2/ITPR3.
* GCM1/GCM2 induces expression of PTH.
* MAFB induces expression of PTH.
* GATA3 induces expression of PTH.
* SP1 induces expression of PTH.
* FGF23 activates FGFR1.
* FGFR1 binds KL.
* Calcitriol activates VDR.
* VDR represses expression of PTH.
* MAPK3/MAPK1 activates EGR1.
* EGR1 represses expression of PTH.
* The complex of FGFR1 + KL indirectly activates MAPK3/MAPK1.
* MAPK3/MAPK1 indirectly inhibits 100657886 [CYP27B1].
* MAPK3/MAPK1 indirectly activates 100663262 [CYP24A1].
* Calcium cation activates PRKCA/PRKCB/PRKCG.
* PRKCA/PRKCB/PRKCG activates TRPV5 and NHERF1 by phosphorylation.
* SLC34A1 group (SLC34A1, SLC34A3, 100666257 [SLC34A], 100656404 [SLC34A], 100676938 [SLC34A]) binds NHERF1.
* PTH activates PTH1R.
* PTH1R activates ARRB1/ARRB2, GNAQ/GNA11, 100655206 [GNAS]/100669226 [GNAS], GNA12/GNA13 and GNAI1/GNAI2/GNAI3.
* PLCB4 group activates Diacylglycerol.
* Diacylglycerol activates PRKCA/PRKCB/PRKCG.
* GNA12/GNA13 activates ARHGEF1/ARHGEF11/AKAP13.
* ARHGEF1/ARHGEF11/AKAP13 activates RHOA.
* RHOA activates PLD1/PLD2.
* 100655206 [GNAS]/100669226 [GNAS] activates ADCY1 group.
* 3',5'-Cyclic AMP activates PRKACB/PRKACA.
* PRKACB/PRKACA indirectly activates 100657886 [CYP27B1].
* PRKACB/PRKACA indirectly inhibits 100663262 [CYP24A1] and MEF2A/MEF2C/MEF2D.
* PRKACB/PRKACA activates TRPV5, NHERF1, NACA, CREB1 group (CREB1, ATF2, CREB3L1, CREB3L4, CREB3L2, CREB3L3, CREB3, ATF4, CREB5, ATF6B) and RUNX2 by phosphorylation.
* PRKACB/PRKACA indirectly induces expression of NR4A2.
* NR4A2 induces expression of FGF23.
* MEF2A/MEF2C/MEF2D induces expression of SOST.
* RUNX2 induces expression of MMP13.
* CREB1 group induces expression of TNFSF11, BCL2, CDKN1A and FOS.
* ARRB1/ARRB2 activates ARAF/BRAF/RAF1.
* ARAF/BRAF/RAF1 activates MAP2K1 by phosphorylation.
* MAP2K1 activates MAPK3/MAPK1 by phosphorylation.
* GNAI1/GNAI2/GNAI3 activates MMP14 group (MMP14, MMP15, MMP16, MMP17, MMP24, MMP25).
* MMP14 group activates HBEGF.
* HBEGF activates EGFR.
* EGFR indirectly activates MAPK3/MAPK1.
* PTHLH activates PTH1R.
* NACA induces expression of BGLAP and LRP6/LRP5.
* FOS binds RUNX2.

## Genes
* CASR (100671950): extracellular calcium-sensing receptor isoform X2 [K04612]
* GNAI1 (100666344): guanine nucleotide-binding protein G(i) subunit alpha-1 [K04630]
* GNAI2 (100670234): guanine nucleotide-binding protein G(i) subunit alpha-2 [K04630]
* GNAI3 (100667957): LOW QUALITY PROTEIN: guanine nucleotide-binding protein G(k) subunit alpha [K04630]
* ADCY1 (100671072): adenylate cyclase type 1 [K08041; EC 4.6.1.1]
* ADCY2 (100673570): LOW QUALITY PROTEIN: adenylate cyclase type 2 [K08042; EC 4.6.1.1]
* ADCY3 (100674724): adenylate cyclase type 3 [K08043; EC 4.6.1.1]
* ADCY4 (100675525): adenylate cyclase type 4 [K08044; EC 4.6.1.1]
* ADCY5 (100670244): LOW QUALITY PROTEIN: adenylate cyclase type 5 [K08045; EC 4.6.1.1]
* ADCY6 (100653532): adenylate cyclase type 6 isoform X1 [K08046; EC 4.6.1.1]
* ADCY7 (100653771): adenylate cyclase type 7 isoform X1 [K08047; EC 4.6.1.1]
* ADCY8 (100661616): adenylate cyclase type 8 [K08048; EC 4.6.1.1]
* ADCY9 (100663448): LOW QUALITY PROTEIN: adenylate cyclase type 9 [K08049; EC 4.6.1.1]
* GNAQ (100656672): guanine nucleotide-binding protein G(q) subunit alpha isoform X1 [K04634]
* GNA11 (100675896): guanine nucleotide-binding protein subunit alpha-11 [K04635]
* PLCB4 (100670617): 1-phosphatidylinositol 4,5-bisphosphate phosphodiesterase beta-4 isoform X3 [K05858; EC 3.1.4.11]
* PLCB1 (100672435): LOW QUALITY PROTEIN: 1-phosphatidylinositol 4,5-bisphosphate phosphodiesterase beta-1 [K05858; EC 3.1.4.11]
* PLCB2 (100668575): LOW QUALITY PROTEIN: 1-phosphatidylinositol 4,5-bisphosphate phosphodiesterase beta-2 [K05858; EC 3.1.4.11]
* PLCB3 (100663829): 1-phosphatidylinositol 4,5-bisphosphate phosphodiesterase beta-3 isoform X1 [K05858; EC 3.1.4.11]
* ITPR1 (100665028): LOW QUALITY PROTEIN: inositol 1,4,5-trisphosphate receptor type 1 [K04958]
* ITPR2 (100667845): inositol 1,4,5-trisphosphate receptor type 2 [K04959]
* ITPR3 (100659666): LOW QUALITY PROTEIN: inositol 1,4,5-trisphosphate receptor type 3 [K04960]
* GCM1 (100669901): chorion-specific transcription factor GCMa [K21598]
* GCM2 (100677100): chorion-specific transcription factor GCMb [K21598]
* MAFB (104846049): transcription factor MafB [K09036]
* GATA3 (100655161): LOW QUALITY PROTEIN: trans-acting T-cell-specific transcription factor GATA-3 [K17895]
* SP1 (100662543): transcription factor Sp1 [K04684]
* VDR (100675066): vitamin D3 receptor isoform X2 [K08539]
* RXRA (100674208): retinoic acid receptor RXR-alpha-like [K08524]
* RXRB (100662699): retinoic acid receptor RXR-beta isoform X2 [K08525]
* RXRG (100653765): retinoic acid receptor RXR-gamma [K08526]
* FGF23 (100668635): fibroblast growth factor 23 [K22428]
* FGFR1 (100662289): fibroblast growth factor receptor 1 isoform X3 [K04362; EC 2.7.10.1]
* KL (100669095): klotho [K14756; EC 3.2.1.31]
* MAPK3 (100658240): mitogen-activated protein kinase 3 [K04371; EC 2.7.11.24]
* MAPK1 (100665157): mitogen-activated protein kinase 1 [K04371; EC 2.7.11.24]
* EGR1 (100671811): early growth response protein 1 [K09203]
* PTH (100674622): parathyroid hormone [K05261]
* PTHLH (100670398): parathyroid hormone-related protein isoform X1 [K22608]
* PTH1R (100656495): parathyroid hormone/parathyroid hormone-related peptide receptor isoform X1 [K04585]
* ARRB1 (100665736): beta-arrestin-1 isoform X6 [K04439]
* ARRB2 (100660311): beta-arrestin-2 isoform X1 [K04439]
* ARAF (100671404): serine/threonine-protein kinase A-Raf isoform X3 [K08845; EC 2.7.11.1]
* BRAF (100664119): serine/threonine-protein kinase B-raf [K04365; EC 2.7.11.1]
* RAF1 (100655727): RAF proto-oncogene serine/threonine-protein kinase isoform X1 [K04366; EC 2.7.11.1]
* MAP2K1 (100667623): dual specificity mitogen-activated protein kinase kinase 1 [K04368; EC 2.7.12.2]
* PRKCA (100665537): protein kinase C alpha type isoform X1 [K02677; EC 2.7.11.13]
* PRKCB (100672078): LOW QUALITY PROTEIN: protein kinase C beta type [K19662; EC 2.7.11.13]
* PRKCG (100671733): LOW QUALITY PROTEIN: protein kinase C gamma type [K19663; EC 2.7.11.13]
* TRPV5 (100669535): transient receptor potential cation channel subfamily V member 5 [K04974]
* SLC34A1 (100673627): sodium-dependent phosphate transport protein 2A [K14683]
* 100666257: sodium-dependent phosphate transport protein 2B-like [K14683]
* 100656404: sodium-dependent phosphate transport protein 2B-like [K14683]
* 100676938: sodium-dependent phosphate transport protein 2B-like isoform X2 [K14683]
* SLC34A3 (100655246): sodium-dependent phosphate transport protein 2C [K14683]
* NHERF1 (100657092): Na(+)/H(+) exchange regulatory cofactor NHE-RF1 isoform X1 [K13365]
* 100655206: guanine nucleotide-binding protein G(s) subunit alpha isoform X1 [K04632]
* 100669226: neuroendocrine secretory protein 55-like [K04632]
* PDE4D (100656573): cAMP-specific 3',5'-cyclic phosphodiesterase 4D isoform X2 [K13293; EC 3.1.4.53]
* PDE4B (100667499): cAMP-specific 3',5'-cyclic phosphodiesterase 4B [K13293; EC 3.1.4.53]
* PDE4C (100671572): LOW QUALITY PROTEIN: cAMP-specific 3',5'-cyclic phosphodiesterase 4C [K13293; EC 3.1.4.53]
* PDE4A (100671668): cAMP-specific 3',5'-cyclic phosphodiesterase 4A [K13293; EC 3.1.4.53]
* PRKACB (100656966): cAMP-dependent protein kinase catalytic subunit beta isoform X1 [K04345; EC 2.7.11.11]
* PRKACA (100674245): cAMP-dependent protein kinase catalytic subunit alpha [K04345; EC 2.7.11.11]
* 100657886: 25-hydroxyvitamin D-1 alpha hydroxylase, mitochondrial [K07438; EC 1.14.15.18]
* 100663262: 1,25-dihydroxyvitamin D(3) 24-hydroxylase, mitochondrial [K07436; EC 1.14.15.16]
* MEF2A (100655934): myocyte-specific enhancer factor 2A isoform X1 [K09260]
* MEF2C (100656767): myocyte-specific enhancer factor 2C isoform X1 [K04454]
* MEF2D (100671016): myocyte-specific enhancer factor 2D [K09262]
* SOST (100655563): sclerostin [K16834]
* NR4A2 (100655238): nuclear receptor subfamily 4 group A member 2 isoform X4 [K08558]
* NACA (100674014): nascent polypeptide-associated complex subunit alpha [K03626]
* BGLAP (100670448): osteocalcin [K22609]
* LRP6 (100658734): LOW QUALITY PROTEIN: low-density lipoprotein receptor-related protein 6 [K03068]
* LRP5 (100666209): LOW QUALITY PROTEIN: low-density lipoprotein receptor-related protein 5 [K03068]
* CREB1 (100675162): cyclic AMP-responsive element-binding protein 1 isoform X1 [K05870]
* ATF2 (100657989): cyclic AMP-dependent transcription factor ATF-2 isoform X1 [K04450]
* CREB3L1 (100653565): cyclic AMP-responsive element-binding protein 3-like protein 1 [K09048]
* CREB3L4 (100673694): cyclic AMP-responsive element-binding protein 3-like protein 4 [K09048]
* CREB3L2 (100666211): cyclic AMP-responsive element-binding protein 3-like protein 2 [K09048]
* CREB3L3 (100670574): cyclic AMP-responsive element-binding protein 3-like protein 3 [K09048]
* CREB3 (100677344): cyclic AMP-responsive element-binding protein 3 isoform X1 [K09048]
* ATF4 (100662521): cyclic AMP-dependent transcription factor ATF-4 isoform X2 [K04374]
* CREB5 (100675079): cyclic AMP-responsive element-binding protein 5 isoform X1 [K09047]
* ATF6B (100666885): cyclic AMP-dependent transcription factor ATF-6 beta isoform X2 [K09049]
* TNFSF11 (100663523): tumor necrosis factor ligand superfamily member 11 [K05473]
* BCL2 (100675268): apoptosis regulator Bcl-2 [K02161]
* CDKN1A (100671706): cyclin-dependent kinase inhibitor 1 [K06625]
* FOS (100674799): LOW QUALITY PROTEIN: proto-oncogene c-Fos [K04379]
* RUNX2 (100658815): runt-related transcription factor 2 isoform X4 [K09278]
* MMP13 (100660883): collagenase 3 [K07994; EC 3.4.24.-]
* GNA12 (100676444): guanine nucleotide-binding protein subunit alpha-12 [K04346]
* GNA13 (100664965): guanine nucleotide-binding protein subunit alpha-13 [K04639]
* ARHGEF1 (100674589): rho guanine nucleotide exchange factor 1 isoform X2 [K12330]
* ARHGEF11 (100673301): rho guanine nucleotide exchange factor 11 isoform X1 [K12331]
* AKAP13 (100677568): LOW QUALITY PROTEIN: A-kinase anchor protein 13 [K16529]
* RHOA (100677447): transforming protein RhoA [K04513]
* PLD1 (100660595): phospholipase D1 isoform X2 [K01115; EC 3.1.4.4]
* PLD2 (100658318): LOW QUALITY PROTEIN: phospholipase D2 [K01115; EC 3.1.4.4]
* MMP14 (100671131): matrix metalloproteinase-14 [K07763; EC 3.4.24.80]
* MMP15 (100674357): matrix metalloproteinase-15 [K07995; EC 3.4.24.-]
* MMP16 (100662936): matrix metalloproteinase-16 [K07996; EC 3.4.24.-]
* MMP17 (100676839): LOW QUALITY PROTEIN: matrix metalloproteinase-17 [K07997; EC 3.4.24.-]
* MMP24 (100667595): matrix metalloproteinase-24 [K08002; EC 3.4.24.-]
* MMP25 (100656333): matrix metalloproteinase-25 [K08003; EC 3.4.24.-]
* HBEGF (100675899): proheparin-binding EGF-like growth factor isoform X2 [K08523]
* EGFR (100659125): epidermal growth factor receptor isoform X1 [K04361; EC 2.7.10.1]

## Compounds on the reference map, across all species
Orthophosphate; AMP; Calcium cation; Diacylglycerol; 3',5'-Cyclic AMP; D-myo-Inositol 1,4,5-trisphosphate; Sodium cation; Calcidiol; Calcitriol; Calcitetrol

## Related pathways
* ErbB signaling pathway; Calcium signaling pathway; cAMP signaling pathway; Wnt signaling pathway; Osteoclast differentiation; Endocrine and other factor-regulated calcium reabsorption
